1D-myo-inositol hexakisphosphate biosynthesis V (from Ins(1,3,4)P3)

Organism: Cucumis sativus
Source: CucumberCyc enzyme list, placed on PMN pathways by enzyme name (computationally predicted pathway/genome database)

Reaction steps:
1. D-myo-inositol (1,3,4)-trisphosphate + ATP => H+ + D-myo-inositol (1,3,4,6)-tetrakisphosphate + ADP (EC 2.7.1.159; 2.7.1.133-RXN)
   enzyme: inositol 1,3,4-triphosphate 6 kinase, encoded by Cucsa.312950, Cucsa.318590, Cucsa.318600, Cucsa.218560, Cucsa.321950, Cucsa.160960
2. D-myo-inositol (1,3,4,6)-tetrakisphosphate + ATP => H+ + D-myo-inositol 1,3,4,5,6-pentakisphosphate + ADP (EC 2.7.1.140; 2.7.1.140-RXN)
   no enzyme is linked to this step in the database
3. D-myo-inositol (1,3,4)-trisphosphate + ATP => H+ + D-myo-inositol (1,3,4,5)-tetrakisphosphate + ADP (EC 2.7.1.159; 2.7.1.139-RXN)
   enzyme: myo-inositol polyphosphate kinase, encoded by Cucsa.312950, Cucsa.318590, Cucsa.318600, Cucsa.218560, Cucsa.321950, Cucsa.160960
4. D-myo-inositol (1,3,4,5)-tetrakisphosphate + ATP => H+ + D-myo-inositol 1,3,4,5,6-pentakisphosphate + ADP (EC 2.7.1.151; RXN-7184)
   no enzyme is linked to this step in the database
5. ATP + D-myo-inositol 1,3,4,5,6-pentakisphosphate => ADP + phytate + H+ (EC 2.7.1.158; RXN-7163)
   enzyme: inositol-1,3,4,5,6-pentakisphosphate 2-kinase, encoded by Cucsa.312950, Cucsa.321950, Cucsa.231980, Cucsa.342600
   follows step 2

Genes (8): Cucsa.312950, Cucsa.318590, Cucsa.318600, Cucsa.218560, Cucsa.321950, Cucsa.160960, Cucsa.231980, Cucsa.342600

Identifier: PWY-6554
Synonyms: phytate biosynthesis
Pathway class: Phytate Biosynthesis
Linked pathways: phytate -> inositol diphosphates biosynthesis
Evidence in the reference record: computational

Summary (from the reference record of this pathway):
Summary from MetaCyc: General Background 1D-myo-inositol 1,2,3,4,5,6-hexakisphosphate (phytate, phytic acid) is one of the most prevalent forms of phosphorylated inositols in the eukaryotic cell, with a total concentration of 15-100 μM [PMID 3426614, 1684044, 8435066]. It's cellular distribution is not completely known - some of it is soluble, some is "wall-papered" around membranes, while some is bound to proteins [PMID 9838040]. In plant seeds, large amount of phytate are complexed with cations and deposited as globular inclusions in membrane-bound storage bodies [PMID 15700415]. The compound has been proposed to have a number of signaling roles, including regulation of insulin exocytosis [PMID 9114007], regulation of nuclear mRNA export [PMID 10390371, 10683435], binding of the clathrin assembly proteins AP2 and AP3 [PMID 1849645, 1371119], inhibition of clathrin cage assembly [PMID 7814377, 7829485], and inhibition of serine and threonine protein phosphatases that are thought to regulate L-type Ca2+ channels [PMID 9334307]. About This Pathway In plant cells phytate serves as a storage form of myo-inositol, phosphate and mineral nutrients for utilization during seed germination and seedling growth. It is deposited within single-membrane storage organelles referred to as protein bodies and is usually present as mixed complexes with different cations, including K+, Mg2+, Ca2+, Fe2+, and Zn2+, known as phytin [PMID 11590064, 8744268]. Although phytin only makes up about 1% of the seed weight, it may contain up to 80% of the total seed phosphorus [PMID 15700415]. Phytate is also present in other plant tissues and organs such as pollen, roots, tuber and turions in smaller quantities [PMID 14568069]. One phytate biosynthetic pathway found in plants proceeds from D-myo-inositol (1,4,5)-trisphosphate (produced by phospholipase C) as described in 1D-myo-inositol hexakisphosphate biosynthesis I (from Ins(1,4,5)P3) by a series of successive phosphorylations carried out by only two enzymes. A second, indirect pathway, has been suggested to occur via D-myo-inositol (1,3,4)-trisphosphate. The pathway is indirect because D-myo-inositol (1,3,4)-trisphosphate itself is produced from D-myo-inositol (1,4,5)-trisphosphate (see D-myo-inositol (1,3,4)-trisphosphate biosynthesis). However, once formed, D-myo-inositol (1,3,4)-trisphosphate can be phosphorylated by inositol-tetrakisphosphate 1-kinase [multifunctional] (AT5G16760.1), an enzyme that does not recognize D-myo-inositol (1,4,5)-trisphosphate as substrate [PMID 14568069]. The products of AT5G16760.1 are then phosphorylated further by the same enzymes used in 1D-myo-inositol hexakisphosphate biosynthesis I (from Ins(1,4,5)P3).
